Adenosylcobalamin biosynthesis in Halanaerobium saccharolyticum subsp. saccharolyticum DSM 6643

Class: Cofactor biosynthesis. Proteins placed by automatic annotation (unreviewed entries).

Sub-pathway: adenosylcobalamin from cob(II)yrinate a,c-diamide
Step 2 of 7: corrinoid adenosyltransferase (EC 2.5.1.17). Genes: HSACCH_00264 (M5DY73), HSACCH_01886 (M5E1G9)
  2 cob(II)yrinate a,c diamide + reduced [electron-transfer flavoprotein] + 2 ATP = 2 adenosylcob(III)yrinate a,c-diamide + 2 triphosphate + oxidized [electron-transfer flavoprotein] + 3 H(+) [RHEA:11528]
  2 cob(II)alamin + reduced [electron-transfer flavoprotein] + 2 ATP = 2 adenosylcob(III)alamin + 2 triphosphate + oxidized [electron-transfer flavoprotein] + 3 H(+) [RHEA:28671]
